# Lipid metabolism > fatty acid biosynthesis > acetyl-CoA carboxylation

Organism: Physcomitrium patens
Source: MapMan bin assignment (PLAZA 5.0)

Lipid metabolism > fatty acid biosynthesis > acetyl-CoA carboxylation > monomeric acetyl-CoA carboxylase (2):
LOC112281694 LOC112290690

Lipid metabolism > fatty acid biosynthesis > acetyl-CoA carboxylation > polymeric acetyl-CoA carboxylase complex (10):
- LOC112272799 (uncharacterized LOC112272799)
- LOC112274477 (uncharacterized LOC112274477)
- LOC112275096 (uncharacterized LOC112275096)
- LOC112276517 (biotin carboxylase 1, chloroplastic)
- LOC112278522 (biotin carboxyl carrier protein of acetyl-CoA carboxylase, chloroplastic)
- LOC112285309 (biotin carboxylase 1, chloroplastic)
- LOC112288511 (uncharacterized LOC112288511)
- LOC112289025 (uncharacterized LOC112289025)
- LOC112293072 (biotin carboxyl carrier protein of acetyl-CoA carboxylase, chloroplastic)
- Pp3c6_15090

Identifier: 5.1.3
Parent bin: Lipid metabolism > fatty acid biosynthesis
Child terms with annotated genes: Lipid metabolism > fatty acid biosynthesis > acetyl-CoA carboxylation > monomeric acetyl-CoA carboxylase (2); Lipid metabolism > fatty acid biosynthesis > acetyl-CoA carboxylation > polymeric acetyl-CoA carboxylase complex (10)
